Valine, leucine and isoleucine biosynthesis - Lingula anatina
KEGG pathway lak00290
Organism: Lingula anatina (Eukaryotes > Animals > other Protostomes > Brachiopoda)
Genes are placed on KEGG's reference pathway by orthology. The organism may not use every step.
Class: Metabolism > Amino acid metabolism

Reactions:
- 3-Methyl-2-oxobutanoic acid => L-Valine. L-Valine + 2-Oxoglutarate <=> 3-Methyl-2-oxobutanoic acid + L-Glutamate (R01214, EC 2.6.1.42). Catalysed by branched-chain amino acid aminotransferase: 106172139.
- (S)-3-Methyl-2-oxopentanoic acid => L-Isoleucine. L-Isoleucine + 2-Oxoglutarate <=> (S)-3-Methyl-2-oxopentanoic acid + L-Glutamate (R02199, EC 2.6.1.42). Catalysed by branched-chain amino acid aminotransferase: 106172139.
- L-Threonine => 2-Oxobutanoate. L-Threonine <=> 2-Oxobutanoate + Ammonia (R00996, EC 4.3.1.19). Catalysed by threonine dehydratase: LOC106175947 (106175947); L-serine/L-threonine ammonia-lyase: 106154628, 106154630.
- L-Leucine <=> 4-Methyl-2-oxopentanoate. L-Leucine + 2-Oxoglutarate <=> 4-Methyl-2-oxopentanoate + L-Glutamate (R01090, EC 2.6.1.42). Catalysed by branched-chain amino acid aminotransferase: 106172139.

Compounds on the reference map, across all species:
Pyruvate; Acetyl-CoA; 2-Oxobutanoate; L-Leucine; 3-Methyl-2-oxobutanoic acid; L-Valine; L-Threonine; 4-Methyl-2-oxopentanoate; L-Isoleucine; (S)-3-Methyl-2-oxopentanoic acid; 2-Methylmaleate; alpha-Isopropylmalate; (R)-2-Methylmalate; 2-Isopropylmaleate; 3-Hydroxy-3-methyl-2-oxobutanoic acid; (2S)-2-Isopropyl-3-oxosuccinate; (R)-2,3-Dihydroxy-3-methylbutanoate; (2R,3S)-3-Isopropylmalate; (S)-2-Aceto-2-hydroxybutanoate; (R)-2,3-Dihydroxy-3-methylpentanoate; (S)-2-Acetolactate; D-erythro-3-Methylmalate; (R)-3-Hydroxy-3-methyl-2-oxopentanoate

Related pathways:
- Glycine, serine and threonine metabolism; Valine, leucine and isoleucine degradation; Pyruvate metabolism
